Ubiquinone biosynthesis in Ferrimonas balearica DSM 9799

Class: Cofactor biosynthesis. Proteins placed by automatic annotation (unreviewed entries).

Member: chorismate lyase (EC 4.1.3.40). Genes: ubiC (Fbal_0159, E1SKX9)
  chorismate = 4-hydroxybenzoate + pyruvate [RHEA:16505]
Member: 4-hydroxybenzoate polyprenyltransferase (EC 2.5.1.39). Genes: ubiA (Fbal_3575, E1SNW4)
  all-trans-octaprenyl diphosphate + 4-hydroxybenzoate = 4-hydroxy-3-(all-trans-octaprenyl)benzoate + diphosphate [RHEA:27782]
Member: 2-methoxy-6-polyprenyl-1,4-benzoquinol methylase (EC 2.1.1.201); demethylmenaquinone methyltransferase (EC 2.1.1.163). Genes: ubiE (Fbal_3547, E1SNT7)
  a 2-methoxy-6-(all-trans-polyprenyl)benzene-1,4-diol + S-adenosyl-L-methionine = a 5-methoxy-2-methyl-3-(all-trans-polyprenyl)benzene-1,4-diol + S-adenosyl-L-homocysteine + H(+) [RHEA:28286]
  a 2-demethylmenaquinol + S-adenosyl-L-methionine = a menaquinol + S-adenosyl-L-homocysteine + H(+) [RHEA:42640]
Member: 4-hydroxy-3-polyprenylbenzoate decarboxylase (EC 4.1.1.98). Genes: ubiD (Fbal_3570, E1SNV9)
  a 4-hydroxy-3-(all-trans-polyprenyl)benzoate + H(+) = a 2-(all-trans-polyprenyl)phenol + CO2 [RHEA:41680]
Member: 3-demethylubiquinol 3-O-methyltransferase (EC 2.1.1.64); 2-polyprenyl-6-hydroxyphenol methylase (EC 2.1.1.222). Genes: ubiG (Fbal_1944, E1STN4)
  a 3-demethylubiquinol + S-adenosyl-L-methionine = a ubiquinol + S-adenosyl-L-homocysteine + H(+) [RHEA:44380]
  a 3-(all-trans-polyprenyl)benzene-1,2-diol + S-adenosyl-L-methionine = a 2-methoxy-6-(all-trans-polyprenyl)phenol + S-adenosyl-L-homocysteine + H(+) [RHEA:31411]
Other members. Genes: ubiJ (Fbal_3548, E1SNT8), Fbal_3549 (E1SNT9), ubiK (Fbal_3611, E1SPJ0), Fbal_0628 (E1SR76), Fbal_0629 (E1SR77), Fbal_2840 (E1SSB0), ubiT (Fbal_0921, E1STJ7)
